Tricarboxylic acid cycle in Duganella guangzhouensis

Class: Carbohydrate metabolism. Proteins placed by automatic annotation (unreviewed entries).

Sub-pathway: succinate from succinyl-CoA (ligase route)
Step 1 of 1: succinate--CoA ligase (ADP-forming) (EC 6.2.1.5); succinate--CoA ligase (GDP-forming) (EC 6.2.1.4). Genes: sucC (GJ699_20660, A0A6I2L3F8), sucD (GJ699_20665, A0A6I2L698)
  succinate + ATP + CoA = succinyl-CoA + ADP + phosphate [RHEA:17661]
  GTP + succinate + CoA = succinyl-CoA + GDP + phosphate [RHEA:22120]

Sub-pathway: fumarate from succinate (eukaryal route)
Step 1 of 1: succinate dehydrogenase (EC 1.3.5.1). Genes: GJ699_04210 (A0A6I2KUU4)
  a quinone + succinate = fumarate + a quinol [RHEA:40523]

Sub-pathway: (S)-malate from fumarate
Step 1 of 1: fumarate hydratase (EC 4.2.1.2). Genes: fumC (GJ699_14415, A0A6I2L3K2)
  (S)-malate = fumarate + H2O [RHEA:12460]

Sub-pathway: oxaloacetate from (S)-malate (quinone route)
Step 1 of 1: malate dehydrogenase (quinone) (EC 1.1.5.4). Genes: mqo (GJ699_26025, A0A6I2L6M3)
  (S)-malate + a quinone = a quinol + oxaloacetate [RHEA:46012]

Sub-pathway: isocitrate from oxaloacetate
Step 1 of 2: citrate synthase (unknown stereospecificity) (EC 2.3.3.16); citrate (Si)-synthase (EC 2.3.3.1). Genes: gltA (GJ699_04195, A0A6I2KVP1)
  oxaloacetate + acetyl-CoA + H2O = citrate + CoA + H(+) [RHEA:16845]
Step 1 of 2: citrate synthase (unknown stereospecificity) (EC 2.3.3.16); citrate (Si)-synthase (EC 2.3.3.1); 2-methylcitrate synthase (EC 2.3.3.5). Genes: prpC (GJ699_24110, A0A6I2L4K9)
  oxaloacetate + acetyl-CoA + H2O = citrate + CoA + H(+) [RHEA:16845]
  propanoyl-CoA + oxaloacetate + H2O = (2S,3S)-2-methylcitrate + CoA + H(+) [RHEA:23780]
Step 2 of 2: aconitate hydratase (EC 4.2.1.3); 2-methylisocitrate dehydratase (EC 4.2.1.99). Genes: acnA (GJ699_04245, A0A6I2KVQ4), GJ699_07740 (A0A6I2KVW0)
  citrate = D-threo-isocitrate [RHEA:10336]
  (2S,3R)-3-hydroxybutane-1,2,3-tricarboxylate = 2-methyl-cis-aconitate + H2O [RHEA:17941]

Not placed at a step:
Other members. Genes: sdhD (GJ699_04215, A0A6I2KU47), GJ699_31855 (A0A6I2LA24)
